EMBL GEMs Azospirillum humicireducens SgZ 5: Glycerophospholipid metabolism
Organism: Azospirillum humicireducens SgZ 5
115 reactions and 17 genes.
The model file names no subsystems; reactions are grouped by the subsystem or pathway that their identifiers have in BiGG, VMH, KEGG or MetaCyc, so a group may be only a fragment of its pathway.

1. Acyl-(acyl carrier protein):phosphate acyltransferase (C12:0)
   Dodecanoyl-ACP (n-C12:0ACP) + H+ + Phosphate → Acyl carrier protein + Dodecanoly-phosphate (n-C12:0)  (cytosol)
   Genes: WP_063634156.1 or (WP_014247969.1 and WP_063634156.1)

2. Acyl-phosphate:glycerol-3-phosphate acyltransferase (C12:0)
   Dodecanoly-phosphate (n-C12:0) + Glycerol 3-phosphate → 1-dodecanoyl-sn-glycerol 3-phosphate + H+ + Phosphate  (cytosol)
   Genes: WP_063634508.1

3. 1-tetradecanoyl-sn-glycerol 3-phosphate O-acyltransferase (n-C12:0), EC 2.3.1.51
   1-dodecanoyl-sn-glycerol 3-phosphate + Dodecanoyl-ACP (n-C12:0ACP) → Acyl carrier protein + 1,2-didodecanoyl-sn-glycerol 3-phosphate  (cytosol)

4. CDP-diacylglycerol synthetase (n-C12:0), EC 2.7.7.41
   CTP + H+ + 1,2-didodecanoyl-sn-glycerol 3-phosphate → CDP-1,2-didodecanoylglycerol + Diphosphate  (cytosol)
   Genes: WP_082860725.1

5. Phosphatidylglycerol synthase (n-C12:0), EC 2.7.8.5
   CDP-1,2-didodecanoylglycerol + Glycerol 3-phosphate → CMP + H+ + Phosphatidylglycerophosphate (didodecanoyl, n-C12:0)  (cytosol)
   Genes: WP_063634494.1 or WP_063634572.1

6. Phosphatidylglycerol phosphate phosphatase (n-C14:0), EC 3.1.3.27
   H2O + Phosphatidylglycerophosphate (didodecanoyl, n-C12:0) → Phosphatidylglycerol (didodecanoyl, n-C12:0) + Phosphate  (cytosol)

7. Acylphosphatase (C12:0)
   Dodecanoly-phosphate (n-C12:0) + H2O → Dodecanoate (n-C12:0) + 2 H+ + Phosphate  (cytosol)
   Genes: WP_063633776.1

8. 2-acyl-glycerophospho-ethanolamine acyltransferase (n-C12:0)
   2-Acyl-sn-glycero-3-phosphoethanolamine (n-C12:0) + ATP + Dodecanoate (n-C12:0) → AMP + Phosphatidylethanolamine (didodecanoyl, n-C12:0) + Diphosphate  (cytosol)

9. Acyl-(acyl carrier protein):phosphate acyltransferase (C14:0)
   H+ + Myristoyl-ACP (n-C14:0ACP) + Phosphate → Acyl carrier protein + Tetradecanoyl-phosphate (n-C14:0)  (cytosol)
   Genes: WP_063634156.1 or (WP_014247969.1 and WP_063634156.1)

10. Acyl-phosphate:glycerol-3-phosphate acyltransferase (C14:0)
   Glycerol 3-phosphate + Tetradecanoyl-phosphate (n-C14:0) → 1-tetradecanoyl-sn-glycerol 3-phosphate + H+ + Phosphate  (cytosol)
   Genes: WP_063634508.1

11. 1-tetradecanoyl-sn-glycerol 3-phosphate O-acyltransferase (n-C14:0), EC 2.3.1.51
   1-tetradecanoyl-sn-glycerol 3-phosphate + Myristoyl-ACP (n-C14:0ACP) → Acyl carrier protein + 1,2-ditetradecanoyl-sn-glycerol 3-phosphate  (cytosol)

12. CDP-diacylglycerol synthetase (n-C14:0), EC 2.7.7.41
   CTP + H+ + 1,2-ditetradecanoyl-sn-glycerol 3-phosphate → CDP-1,2-ditetradecanoylglycerol + Diphosphate  (cytosol)
   Genes: WP_082860725.1

13. Phosphatidylglycerol synthase (n-C14:0)
   CDP-1,2-ditetradecanoylglycerol + Glycerol 3-phosphate → CMP + H+ + Phosphatidylglycerophosphate (ditetradecanoyl, n-C14:0)  (cytosol)
   Genes: WP_063634494.1 or WP_063634572.1

14. Phosphatidylglycerol phosphate phosphatase (n-C14:0)
   H2O + Phosphatidylglycerophosphate (ditetradecanoyl, n-C14:0) → Phosphatidylglycerol (ditetradecanoyl, n-C14:0) + Phosphate  (cytosol)

15. Phosphatidylserine syntase (n-C14:0)
   CDP-1,2-ditetradecanoylglycerol + L-Serine → CMP + H+ + Phosphatidylserine (ditetradecanoyl, n-C14:0)  (cytosol)

16. Phosphatidylserine decarboxylase (n-C14:0)
   H+ + Phosphatidylserine (ditetradecanoyl, n-C14:0) → CO2 + Phosphatidylethanolamine (ditetradecanoyl, n-C14:0)  (cytosol)

17. Acylphosphatase (C14:0)
   H2O + Tetradecanoyl-phosphate (n-C14:0) → 2 H+ + Phosphate + Tetradecanoate (n-C14:0)  (cytosol)
   Genes: WP_063633776.1

18. Acyl-(acyl carrier protein):phosphate acyltransferase (C14:1)
   H+ + Phosphate + Cis-tetradec-7-enoyl-[acyl-carrier protein] (n-C14:1) → Acyl carrier protein + Tetradecanoyl-phosphate (n-C14:1)  (cytosol)
   Genes: WP_063634156.1 or (WP_014247969.1 and WP_063634156.1)

19. Acyl-phosphate:glycerol-3-phosphate acyltransferase (C14:1)
   Glycerol 3-phosphate + Tetradecanoyl-phosphate (n-C14:1) → 1-tetradec-7-enoyl-sn-glycerol 3-phosphate + H+ + Phosphate  (cytosol)
   Genes: WP_063634508.1

20. 1-tetradec-7-enoyl-sn-glycerol 3-phosphate O-acyltransferase (n-C14:1), EC 2.3.1.51
   1-tetradec-7-enoyl-sn-glycerol 3-phosphate + Cis-tetradec-7-enoyl-[acyl-carrier protein] (n-C14:1) → Acyl carrier protein + 1,2-ditetradec-7-enoyl-sn-glycerol 3-phosphate  (cytosol)

21. CDP-diacylglycerol synthetase (n-C14:1), EC 2.7.7.41
   CTP + H+ + 1,2-ditetradec-7-enoyl-sn-glycerol 3-phosphate → CDP-1,2-ditetradec-7-enoylglycerol + Diphosphate  (cytosol)
   Genes: WP_082860725.1

22. Phosphatidylglycerol synthase (n-C14:1)
   CDP-1,2-ditetradec-7-enoylglycerol + Glycerol 3-phosphate → CMP + H+ + Phosphatidylglycerophosphate (ditetradec-7-enoyl, n-C14:1)  (cytosol)
   Genes: WP_063634494.1 or WP_063634572.1

23. Phosphatidylglycerol phosphate phosphatase (n-C14:1)
   H2O + Phosphatidylglycerophosphate (ditetradec-7-enoyl, n-C14:1) → Phosphatidylglycerol (ditetradec-7-enoyl, n-C14:1) + Phosphate  (cytosol)

24. Acylphosphatase (C14:1)
   H2O + Tetradecanoyl-phosphate (n-C14:1) → 2 H+ + Phosphate + Tetradecenoate (n-C14:1)  (cytosol)
   Genes: WP_063633776.1

25. 2-acyl-glycerophospho-ethanolamine acyltransferase (n-C14:1)
   2-Acyl-sn-glycero-3-phosphoethanolamine (n-C14:1) + ATP + Tetradecenoate (n-C14:1) → AMP + Phosphatidylethanolamine (ditetradec-7-enoyl, n-C14:1) + Diphosphate  (cytosol)

26. Acyl-(acyl carrier protein):phosphate acyltransferase (C16:0)
   H+ + Palmitoyl-ACP (n-C16:0ACP) + Phosphate → Acyl carrier protein + Hexadecanoyl-phosphate (n-C16:0)  (cytosol)
   Genes: WP_063634156.1 or (WP_014247969.1 and WP_063634156.1)

27. Acyl-phosphate:glycerol-3-phosphate acyltransferase (C16:0)
   Glycerol 3-phosphate + Hexadecanoyl-phosphate (n-C16:0) → 1-hexadecanoyl-sn-glycerol 3-phosphate + H+ + Phosphate  (cytosol)
   Genes: WP_063634508.1

28. 1-hexadecanoyl-sn-glycerol 3-phosphate O-acyltransferase (n-C16:0), EC 2.3.1.51
   1-hexadecanoyl-sn-glycerol 3-phosphate + Palmitoyl-ACP (n-C16:0ACP) → Acyl carrier protein + 1,2-dihexadecanoyl-sn-glycerol 3-phosphate  (cytosol)
   Genes: WP_063635598.1 or WP_082860780.1

29. CDP-diacylglycerol synthetase (n-C16:0), EC 2.7.7.41
   CTP + H+ + 1,2-dihexadecanoyl-sn-glycerol 3-phosphate → CDP-1,2-dihexadecanoylglycerol + Diphosphate  (cytosol)
   Genes: WP_082860725.1

30. Phosphatidylglycerol synthase (n-C16:0), EC 2.7.8.5
   CDP-1,2-dihexadecanoylglycerol + Glycerol 3-phosphate → CMP + H+ + Phosphatidylglycerophosphate (dihexadecanoyl, n-C16:0)  (cytosol)
   Genes: WP_063634494.1 or WP_063634572.1

31. Phosphatidylglycerol phosphate phosphatase (n-C16:0), EC 3.1.3.27
   H2O + Phosphatidylglycerophosphate (dihexadecanoyl, n-C16:0) → Phosphatidylglycerol (dihexadecanoyl, n-C16:0) + Phosphate  (cytosol)

32. Phosphatidylserine syntase (n-C16:0), EC 2.7.8.8
   CDP-1,2-dihexadecanoylglycerol + L-Serine → CMP + H+ + Phosphatidylserine (dihexadecanoyl, n-C16:0)  (cytosol)
   Genes: WP_063635008.1

33. Phosphatidylserine decarboxylase (n-C16:0), EC 4.1.1.65
   H+ + Phosphatidylserine (dihexadecanoyl, n-C16:0) → CO2 + Phosphatidylethanolamine (dihexadecanoyl, n-C16:0)  (cytosol)
   Genes: WP_082860757.1

34. Acylphosphatase (C16:0)
   H2O + Hexadecanoyl-phosphate (n-C16:0) → 2 H+ + Hexadecanoate (n-C16:0) + Phosphate  (cytosol)
   Genes: WP_063633776.1

35. Acyl-(acyl carrier protein):phosphate acyltransferase (C16:1)
   H+ + Cis-hexadec-9-enoyl-[acyl-carrier protein] (n-C16:1) + Phosphate → Acyl carrier protein + Hexadecanoyl-phosphate (n-C16:1)  (cytosol)
   Genes: WP_063634156.1 or (WP_014247969.1 and WP_063634156.1)

36. Acyl-phosphate:glycerol-3-phosphate acyltransferase (C16:1)
   Glycerol 3-phosphate + Hexadecanoyl-phosphate (n-C16:1) → 1-hexadec-9-enoyl-sn-glycerol 3-phosphate + H+ + Phosphate  (cytosol)
   Genes: WP_063634508.1

37. 1-hexadec-7-enoyl-sn-glycerol 3-phosphate O-acyltransferase (n-C16:1), EC 2.3.1.51
   1-hexadec-9-enoyl-sn-glycerol 3-phosphate + Cis-hexadec-9-enoyl-[acyl-carrier protein] (n-C16:1) → Acyl carrier protein + 1,2-dihexadec-9-enoyl-sn-glycerol 3-phosphate  (cytosol)

38. CDP-diacylglycerol synthetase (n-C16:1), EC 2.7.7.41
   CTP + H+ + 1,2-dihexadec-9-enoyl-sn-glycerol 3-phosphate → CDP-1,2-dihexadec-9-enoylglycerol + Diphosphate  (cytosol)
   Genes: WP_082860725.1

39. Phosphatidylglycerol synthase (n-C16:1), EC 2.7.8.5
   CDP-1,2-dihexadec-9-enoylglycerol + Glycerol 3-phosphate → CMP + H+ + Phosphatidylglycerophosphate (dihexadec-9-enoyl, n-C16:1)  (cytosol)
   Genes: WP_063634494.1 or WP_063634572.1

40. Phosphatidylglycerol phosphate phosphatase (n-C16:1), EC 3.1.3.27
   H2O + Phosphatidylglycerophosphate (dihexadec-9-enoyl, n-C16:1) → Phosphatidylglycerol (dihexadec-9-enoyl, n-C16:1) + Phosphate  (cytosol)

41. Phosphatidylserine syntase (n-C16:1), EC 2.7.8.8
   CDP-1,2-dihexadec-9-enoylglycerol + L-Serine → CMP + H+ + Phosphatidylserine (dihexadec-9-enoyl, n-C16:1)  (cytosol)

42. Phosphatidylserine decarboxylase (n-C16:1), EC 4.1.1.65
   H+ + Phosphatidylserine (dihexadec-9-enoyl, n-C16:1) → CO2 + Phosphatidylethanolamine (dihexadec-9enoyl, n-C16:1)  (cytosol)

43. Acylphosphatase (C16:1)
   H2O + Hexadecanoyl-phosphate (n-C16:1) → 2 H+ + Hexadecenoate (n-C16:1) + Phosphate  (cytosol)
   Genes: WP_063633776.1

44. Acyl-(acyl carrier protein):phosphate acyltransferase (C18:0)
   H+ + Octadecanoyl-ACP (n-C18:0ACP) + Phosphate → Acyl carrier protein + Octadecanoyl-phosphate (n-C18:0)  (cytosol)
   Genes: WP_063634156.1 or (WP_014247969.1 and WP_063634156.1)

45. Acyl-phosphate:glycerol-3-phosphate acyltransferase (C18:0)
   Glycerol 3-phosphate + Octadecanoyl-phosphate (n-C18:0) → 1-octadecanoyl-sn-glycerol 3-phosphate + H+ + Phosphate  (cytosol)
   Genes: WP_063634508.1

46. 1-octadecanoyl-sn-glycerol 3-phosphate O-acyltransferase (n-C18:0), EC 2.3.1.51
   1-octadecanoyl-sn-glycerol 3-phosphate + Octadecanoyl-ACP (n-C18:0ACP) → Acyl carrier protein + 1,2-dioctadecanoyl-sn-glycerol 3-phosphate  (cytosol)

47. CDP-diacylglycerol synthetase (n-C18:0), EC 2.7.7.41
   CTP + H+ + 1,2-dioctadecanoyl-sn-glycerol 3-phosphate → CDP-1,2-dioctadecanoylglycerol + Diphosphate  (cytosol)
   Genes: WP_082860725.1

48. Phosphatidylglycerol synthase (n-C18:0), EC 2.7.8.5
   CDP-1,2-dioctadecanoylglycerol + Glycerol 3-phosphate → CMP + H+ + Phosphatidylglycerophosphate (dioctadecanoyl, n-C18:0)  (cytosol)
   Genes: WP_063634494.1 or WP_063634572.1

49. Phosphatidylglycerol phosphate phosphatase (n-C18:0), EC 3.1.3.27
   H2O + Phosphatidylglycerophosphate (dioctadecanoyl, n-C18:0) → Phosphatidylglycerol (dioctadecanoyl, n-C18:0) + Phosphate  (cytosol)

50. Phosphatidylserine syntase (n-C18:0), EC 2.7.8.8
   CDP-1,2-dioctadecanoylglycerol + L-Serine → CMP + H+ + Phosphatidylserine (dioctadecanoyl, n-C18:0)  (cytosol)
   Genes: WP_063635008.1

51. Phosphatidylserine decarboxylase (n-C18:0), EC 4.1.1.65
   H+ + Phosphatidylserine (dioctadecanoyl, n-C18:0) → CO2 + Phosphatidylethanolamine (dioctadecanoyl, n-C18:0)  (cytosol)
   Genes: WP_082860757.1

52. Acylphosphatase (C18:0)
   H2O + Octadecanoyl-phosphate (n-C18:0) → 2 H+ + Octadecanoate (n-C18:0) + Phosphate  (cytosol)
   Genes: WP_063633776.1

53. Acyl-(acyl carrier protein):phosphate acyltransferase (C18:1)
   H+ + Cis-octadec-11-enoyl-[acyl-carrier protein] (n-C18:1) + Phosphate → Acyl carrier protein + Octadecanoyl-phosphate (n-C18:1)  (cytosol)
   Genes: WP_063634156.1 or (WP_014247969.1 and WP_063634156.1)

54. Acyl-phosphate:glycerol-3-phosphate acyltransferase (C18:1)
   Glycerol 3-phosphate + Octadecanoyl-phosphate (n-C18:1) → 1-octadec-11-enoyl-sn-glycerol 3-phosphate + H+ + Phosphate  (cytosol)
   Genes: WP_063634508.1

55. 1-octadec-7-enoyl-sn-glycerol 3-phosphate O-acyltransferase (n-C18:1), EC 2.3.1.51
   1-octadec-11-enoyl-sn-glycerol 3-phosphate + Cis-octadec-11-enoyl-[acyl-carrier protein] (n-C18:1) → Acyl carrier protein + 1,2-dioctadec-11-enoyl-sn-glycerol 3-phosphate  (cytosol)

56. CDP-diacylglycerol synthetase (n-C18:1), EC 2.7.7.41
   CTP + H+ + 1,2-dioctadec-11-enoyl-sn-glycerol 3-phosphate → CDP-1,2-dioctadec-11-enoylglycerol + Diphosphate  (cytosol)
   Genes: WP_082860725.1

57. Phosphatidylglycerol synthase (n-C18:1), EC 2.7.8.5
   CDP-1,2-dioctadec-11-enoylglycerol + Glycerol 3-phosphate → CMP + H+ + Phosphatidylglycerophosphate (dioctadec-11-enoyl, n-C18:1)  (cytosol)
   Genes: WP_063634494.1 or WP_063634572.1

58. Phosphatidylglycerol phosphate phosphatase (n-C18:1), EC 3.1.3.27
   H2O + Phosphatidylglycerophosphate (dioctadec-11-enoyl, n-C18:1) → Phosphatidylglycerol (dioctadec-11-enoyl, n-C18:1) + Phosphate  (cytosol)

59. Phosphatidylserine syntase (n-C18:1), EC 2.7.8.8
   CDP-1,2-dioctadec-11-enoylglycerol + L-Serine → CMP + H+ + Phosphatidylserine (dioctadec-11-enoyl, n-C18:1)  (cytosol)

60. Phosphatidylserine decarboxylase (n-C18:1), EC 4.1.1.65
   H+ + Phosphatidylserine (dioctadec-11-enoyl, n-C18:1) → CO2 + Phosphatidylethanolamine (dioctadec-11-enoyl, n-C18:1)  (cytosol)

61. Acylphosphatase (C18:1)
   H2O + Octadecanoyl-phosphate (n-C18:1) → 2 H+ + Octadecenoate (n-C18:1) + Phosphate  (cytosol)
   Genes: WP_063633776.1

62. Diacylglycerol kinase (n-C16:1)
   1,2-Diacyl-sn-glycerol (dihexadec-9-enoyl, n-C16:1) + ATP → ADP + H+ + 1,2-dihexadec-9-enoyl-sn-glycerol 3-phosphate  (cytosol)
   Genes: WP_063633901.1

63. Glycerophosphodiester phosphodiesterase (Glycerophosphocholine), EC 3.1.4.46
   Sn-Glycero-3-phosphocholine + H2O → Choline + Glycerol 3-phosphate + H+  (cytosol)
   Genes: WP_063633499.1

64. Glycerol-3-phosphate dehydrogenase (NAD), EC 1.1.1.94
   Glycerol 3-phosphate + NAD+ ⇌ Dihydroxyacetone phosphate + H+ + NADH  (cytosol)
   Genes: WP_063633741.1 or WP_063635202.1

65. Glycerophosphodiester phosphodiesterase (Glycerophosphoserine), EC 3.1.4.46
   Glycerophosphoserine + H2O → Glycerol 3-phosphate + H+ + L-Serine  (cytosol)
   Genes: WP_063633499.1

66. Glycerophosphodiester phosphodiesterase (Glycerophosphoglycerol), EC 3.1.4.46
   Glycerophosphoglycerol + H2O → Glycerol + Glycerol 3-phosphate + H+  (cytosol)
   Genes: WP_063633499.1

67. Glycerophosphodiester phosphodiesterase (Glycerophosphoinositol), EC 3.1.4.44
   Sn-Glycero-3-phospho-1-inositol + H2O → Glycerol 3-phosphate + H+ + Myo-Inositol  (cytosol)
   Genes: WP_063633499.1

68. Lysophospholipase L2 (2-acylglycerophosphoethanolamine, n-C16:0), EC 3.1.1.5
   2-Acyl-sn-glycero-3-phosphoethanolamine (n-C16:0) + H2O → Sn-Glycero-3-phosphoethanolamine + H+ + Hexadecanoate (n-C16:0)  (cytosol)
   Genes: WP_063633892.1

69. Glycerophosphodiester phosphodiesterase (Glycerophosphoethanolamine), EC 3.1.4.46
   Sn-Glycero-3-phosphoethanolamine + H2O → Ethanolamine + Glycerol 3-phosphate + H+  (cytosol)
   Genes: WP_063633499.1

70. Lysophospholipase L2 (2-acylglycerophosphoethanolamine, n-C18:0), EC 3.1.1.5
   2-Acyl-sn-glycero-3-phosphoethanolamine (n-C18:0) + H2O → Sn-Glycero-3-phosphoethanolamine + H+ + Octadecanoate (n-C18:0)  (cytosol)
   Genes: WP_063633892.1

71. Phosphatidylglycerol phosphate phosphatase (periplasm, n-C14:0), EC 3.1.3.27
   H2O + Phosphatidylglycerophosphate (didodecanoyl, n-C12:0) → Phosphatidylglycerol (didodecanoyl, n-C12:0) + Phosphate  (periplasm)

72. Phospholipase A2 (phosphatidylglycerol, n-C12:0) (periplasm)
   H2O + Phosphatidylglycerol (didodecanoyl, n-C12:0) → 1-Acyl-sn-glycero-3-phosphoglycerol (n-C12:0) + Dodecanoate (n-C12:0) + H+  (periplasm)

73. Lysophospholipase L1 (2-acylglycerophosphoglycerol, n-C12:0) (periplasm)
   1-Acyl-sn-glycero-3-phosphoglycerol (n-C12:0) + H2O → Dodecanoate (n-C12:0) + Glycerophosphoglycerol + H+  (periplasm)
   Genes: WP_082860800.1

74. Phosphatidylglycerol phosphate phosphatase (periplasm, n-C14:0)
   H2O + Phosphatidylglycerophosphate (ditetradecanoyl, n-C14:0) → Phosphatidylglycerol (ditetradecanoyl, n-C14:0) + Phosphate  (periplasm)

75. Phospholipase A2 (phosphatidylglycerol, n-C14:0) (periplasm)
   H2O + Phosphatidylglycerol (ditetradecanoyl, n-C14:0) → 1-Acyl-sn-glycero-3-phosphoglycerol (n-C14:0) + H+ + Tetradecanoate (n-C14:0)  (periplasm)

76. Lysophospholipase L1 (2-acylglycerophosphoglycerol, n-C14:0) (periplasm)
   1-Acyl-sn-glycero-3-phosphoglycerol (n-C14:0) + H2O → Glycerophosphoglycerol + H+ + Tetradecanoate (n-C14:0)  (periplasm)
   Genes: WP_082860800.1

77. Phosphatidylglycerol phosphate phosphatase (periplasm, n-C14:1)
   H2O + Phosphatidylglycerophosphate (ditetradec-7-enoyl, n-C14:1) → Phosphatidylglycerol (ditetradec-7-enoyl, n-C14:1) + Phosphate  (periplasm)

78. Phospholipase A2 (phosphatidylglycerol, n-C14:1) (periplasm)
   H2O + Phosphatidylglycerol (ditetradec-7-enoyl, n-C14:1) → 1-Acyl-sn-glycero-3-phosphoglycerol (n-C14:1) + H+ + Tetradecenoate (n-C14:1)  (periplasm)

79. Lysophospholipase L1 (2-acylglycerophosphoglycerol, n-C14:1) (periplasm)
   1-Acyl-sn-glycero-3-phosphoglycerol (n-C14:1) + H2O → Glycerophosphoglycerol + H+ + Tetradecenoate (n-C14:1)  (periplasm)
   Genes: WP_082860800.1

80. Phosphatidylglycerol phosphate phosphatase (periplasm, n-C16:0), EC 3.1.3.27
   H2O + Phosphatidylglycerophosphate (dihexadecanoyl, n-C16:0) → Phosphatidylglycerol (dihexadecanoyl, n-C16:0) + Phosphate  (periplasm)

81. Phospholipase A2 (phosphatidylglycerol, n-C16:0) (periplasm)
   H2O + Phosphatidylglycerol (dihexadecanoyl, n-C16:0) → 1-Acyl-sn-glycero-3-phosphoglycerol (n-C16:0) + H+ + Hexadecanoate (n-C16:0)  (periplasm)

82. Lysophospholipase L1 (2-acylglycerophosphoglycerol, n-C16:0) (periplasm)
   1-Acyl-sn-glycero-3-phosphoglycerol (n-C16:0) + H2O → Glycerophosphoglycerol + H+ + Hexadecanoate (n-C16:0)  (periplasm)
   Genes: WP_082860800.1

83. Phosphatidylglycerol phosphate phosphatase (periplasm, n-C16:1), EC 3.1.3.27
   H2O + Phosphatidylglycerophosphate (dihexadec-9-enoyl, n-C16:1) → Phosphatidylglycerol (dihexadec-9-enoyl, n-C16:1) + Phosphate  (periplasm)

84. Phospholipase A2 (phosphatidylglycerol, n-C16:1) (periplasm)
   H2O + Phosphatidylglycerol (dihexadec-9-enoyl, n-C16:1) → 1-Acyl-sn-glycero-3-phosphoglycerol (n-C16:1) + H+ + Hexadecenoate (n-C16:1)  (periplasm)

85. Lysophospholipase L1 (2-acylglycerophosphoglycerol, n-C16:1) (periplasm)
   1-Acyl-sn-glycero-3-phosphoglycerol (n-C16:1) + H2O → Glycerophosphoglycerol + H+ + Hexadecenoate (n-C16:1)  (periplasm)
   Genes: WP_082860800.1

86. Phosphatidylglycerol phosphate phosphatase (periplasm, n-C18:0), EC 3.1.3.27
   H2O + Phosphatidylglycerophosphate (dioctadecanoyl, n-C18:0) → Phosphatidylglycerol (dioctadecanoyl, n-C18:0) + Phosphate  (periplasm)

87. Phospholipase A2 (phosphatidylglycerol, n-C18:0) (periplasm)
   H2O + Phosphatidylglycerol (dioctadecanoyl, n-C18:0) → 1-Acyl-sn-glycero-3-phosphoglycerol (n-C18:0) + H+ + Octadecanoate (n-C18:0)  (periplasm)

88. Lysophospholipase L1 (2-acylglycerophosphoglycerol, n-C18:0) (periplasm)
   1-Acyl-sn-glycero-3-phosphoglycerol (n-C18:0) + H2O → Glycerophosphoglycerol + H+ + Octadecanoate (n-C18:0)  (periplasm)
   Genes: WP_082860800.1

89. Phosphatidylglycerol phosphate phosphatase (periplasm, n-C18:1), EC 3.1.3.27
   H2O + Phosphatidylglycerophosphate (dioctadec-11-enoyl, n-C18:1) → Phosphatidylglycerol (dioctadec-11-enoyl, n-C18:1) + Phosphate  (periplasm)

90. Phospholipase A2 (phosphatidylglycerol, n-C18:1) (periplasm)
   H2O + Phosphatidylglycerol (dioctadec-11-enoyl, n-C18:1) → 1-Acyl-sn-glycero-3-phosphoglycerol (n-C18:1) + H+ + Octadecenoate (n-C18:1)  (periplasm)

91. Lysophospholipase L1 (2-acylglycerophosphoglycerol, n-C18:1) (periplasm)
   1-Acyl-sn-glycero-3-phosphoglycerol (n-C18:1) + H2O → Glycerophosphoglycerol + H+ + Octadecenoate (n-C18:1)  (periplasm)
   Genes: WP_082860800.1

92. Phospholipase A1 (phosphatidylethanolamine, n-C12:0) (periplasm)
   H2O + Phosphatidylethanolamine (didodecanoyl, n-C12:0) → 2-Acyl-sn-glycero-3-phosphoethanolamine (n-C12:0) + Dodecanoate (n-C12:0) + H+  (periplasm)

93. Phospholipase A1 (phosphatidylethanolamine, n-C14:1) (periplasm)
   H2O + Phosphatidylethanolamine (ditetradec-7-enoyl, n-C14:1) → 2-Acyl-sn-glycero-3-phosphoethanolamine (n-C14:1) + H+ + Tetradecenoate (n-C14:1)  (periplasm)

94. Phospholipase A2 (phosphatidate, n-C12:0) (periplasm), EC 3.1.1.4
   H2O + 1,2-didodecanoyl-sn-glycerol 3-phosphate → 1-dodecanoyl-sn-glycerol 3-phosphate + Dodecanoate (n-C12:0) + H+  (periplasm)

95. Lysophospholipase L1 (2-acylglycerophosphotidate, n-C12:0) (periplasm), EC 3.1.1.5
   1-dodecanoyl-sn-glycerol 3-phosphate + H2O → Dodecanoate (n-C12:0) + Glycerol 3-phosphate + H+  (periplasm)
   Genes: WP_082860800.1

96. Phospholipase A2 (phosphatidate, n-C14:0) (periplasm), EC 3.1.1.4
   H2O + 1,2-ditetradecanoyl-sn-glycerol 3-phosphate → 1-tetradecanoyl-sn-glycerol 3-phosphate + H+ + Tetradecanoate (n-C14:0)  (periplasm)

97. Lysophospholipase L1 (2-acylglycerophosphotidate, n-C14:0) (periplasm), EC 3.1.1.5
   1-tetradecanoyl-sn-glycerol 3-phosphate + H2O → Glycerol 3-phosphate + H+ + Tetradecanoate (n-C14:0)  (periplasm)
   Genes: WP_082860800.1

98. Phospholipase A2 (phosphatidate, n-C14:1) (periplasm), EC 3.1.1.4
   H2O + 1,2-ditetradec-7-enoyl-sn-glycerol 3-phosphate → 1-tetradec-7-enoyl-sn-glycerol 3-phosphate + H+ + Tetradecenoate (n-C14:1)  (periplasm)

99. Lysophospholipase L1 (2-acylglycerophosphotidate, n-C14:1) (periplasm), EC 3.1.1.5
   1-tetradec-7-enoyl-sn-glycerol 3-phosphate + H2O → Glycerol 3-phosphate + H+ + Tetradecenoate (n-C14:1)  (periplasm)
   Genes: WP_082860800.1

100. Phospholipase A2 (phosphatidate, n-C16:0) (periplasm), EC 3.1.1.4
   H2O + 1,2-dihexadecanoyl-sn-glycerol 3-phosphate → 1-hexadecanoyl-sn-glycerol 3-phosphate + H+ + Hexadecanoate (n-C16:0)  (periplasm)

101. Lysophospholipase L1 (2-acylglycerophosphotidate, n-C16:0) (periplasm), EC 3.1.1.5
   1-hexadecanoyl-sn-glycerol 3-phosphate + H2O → Glycerol 3-phosphate + H+ + Hexadecanoate (n-C16:0)  (periplasm)
   Genes: WP_082860800.1

102. Phospholipase A2 (phosphatidate, n-C16:1) (periplasm)
   H2O + 1,2-dihexadec-9-enoyl-sn-glycerol 3-phosphate → 1-hexadec-9-enoyl-sn-glycerol 3-phosphate + H+ + Hexadecenoate (n-C16:1)  (periplasm)

103. Lysophospholipase L1 (2-acylglycerophosphotidate, n-C16:1) (periplasm)
   1-hexadec-9-enoyl-sn-glycerol 3-phosphate + H2O → Glycerol 3-phosphate + H+ + Hexadecenoate (n-C16:1)  (periplasm)
   Genes: WP_082860800.1

104. Phospholipase A2 (phosphatidate, n-C18:0) (periplasm), EC 3.1.1.4
   H2O + 1,2-dioctadecanoyl-sn-glycerol 3-phosphate → 1-octadecanoyl-sn-glycerol 3-phosphate + H+ + Octadecanoate (n-C18:0)  (periplasm)

105. Lysophospholipase L1 (2-acylglycerophosphotidate, n-C18:0) (periplasm), EC 3.1.1.5
   1-octadecanoyl-sn-glycerol 3-phosphate + H2O → Glycerol 3-phosphate + H+ + Octadecanoate (n-C18:0)  (periplasm)
   Genes: WP_082860800.1

106. Phospholipase A2 (phosphatidate, n-C18:1) (periplasm)
   H2O + 1,2-dioctadec-11-enoyl-sn-glycerol 3-phosphate → 1-octadec-11-enoyl-sn-glycerol 3-phosphate + H+ + Octadecenoate (n-C18:1)  (periplasm)

107. Lysophospholipase L1 (2-acylglycerophosphotidate, n-C18:1) (periplasm)
   1-octadec-11-enoyl-sn-glycerol 3-phosphate + H2O → Glycerol 3-phosphate + H+ + Octadecenoate (n-C18:1)  (periplasm)
   Genes: WP_082860800.1

108. Phospholipase A2 (phosphatidylethanolamine, n-C14:0) (periplasm)
   H2O + Phosphatidylethanolamine (ditetradecanoyl, n-C14:0) → 1-Acyl-sn-glycero-3-phosphoethanolamine (n-C14:0) + H+ + Tetradecanoate (n-C14:0)  (periplasm)

109. Lysophospholipase L1 (2-acylglycerophosphoethanolamine, n-C14:0) (periplasm)
   1-Acyl-sn-glycero-3-phosphoethanolamine (n-C14:0) + H2O → Sn-Glycero-3-phosphoethanolamine + H+ + Tetradecanoate (n-C14:0)  (periplasm)
   Genes: WP_082860800.1

110. Phospholipase A2 (phosphatidylethanolamine, n-C16:0) (periplasm)
   H2O + Phosphatidylethanolamine (dihexadecanoyl, n-C16:0) → 1-Acyl-sn-glycero-3-phosphoethanolamine (n-C16:0) + H+ + Hexadecanoate (n-C16:0)  (periplasm)

111. Lysophospholipase L1 (2-acylglycerophosphoethanolamine, n-C16:0) (periplasm)
   1-Acyl-sn-glycero-3-phosphoethanolamine (n-C16:0) + H2O → Sn-Glycero-3-phosphoethanolamine + H+ + Hexadecanoate (n-C16:0)  (periplasm)
   Genes: WP_082860800.1

112. Phospholipase A2 (phosphatidylethanolamine, n-C18:0) (periplasm)
   H2O + Phosphatidylethanolamine (dioctadecanoyl, n-C18:0) → 1-Acyl-sn-glycero-3-phosphoethanolamine (n-C18:0) + H+ + Octadecanoate (n-C18:0)  (periplasm)

113. Lysophospholipase L1 (2-acylglycerophosphoethanolamine, n-C18:0) (periplasm)
   1-Acyl-sn-glycero-3-phosphoethanolamine (n-C18:0) + H2O → Sn-Glycero-3-phosphoethanolamine + H+ + Octadecanoate (n-C18:0)  (periplasm)
   Genes: WP_082860800.1

114. Phospholipase A2 (phosphatidylethanolamine, n-C18:1) (periplasm)
   H2O + Phosphatidylethanolamine (dioctadec-11-enoyl, n-C18:1) → 1-Acyl-sn-glycero-3-phosphoethanolamine (n-C18:1) + H+ + Octadecenoate (n-C18:1)  (periplasm)

115. Lysophospholipase L1 (2-acylglycerophosphoethanolamine, n-C18:1) (periplasm)
   1-Acyl-sn-glycero-3-phosphoethanolamine (n-C18:1) + H2O → Sn-Glycero-3-phosphoethanolamine + H+ + Octadecenoate (n-C18:1)  (periplasm)
   Genes: WP_082860800.1